A KEGG organism pathway
Organism: Moraxella nasicaprae (Prokaryotes > Bacteria > other Gammaproteobacteria > Moraxella)
Projected from a reference pathway through KEGG orthologs, so not all of it need apply to this organism.

[Reactions]
* 5-Carboxy-2-pentenoyl-CoA => (3S)-3-Hydroxyadipyl-CoA. 5-Carboxy-2-pentenoyl-CoA + H2O <=> (3S)-3-Hydroxyadipyl-CoA (R06942, EC 4.2.1.17). Catalysed by 3-hydroxyacyl-CoA dehydrogenase / enoyl-CoA hydratase / 3-hydroxybutyryl-CoA epimerase / enoyl-CoA isomerase: fadB (LU297_05835).
* (3S)-3-Hydroxyadipyl-CoA => 3-Oxoadipyl-CoA. (3S)-3-Hydroxyadipyl-CoA + NAD+ <=> 3-Oxoadipyl-CoA + NADH + H+ (R06941, EC 1.1.1.35). Catalysed by 3-hydroxyacyl-CoA dehydrogenase / enoyl-CoA hydratase / 3-hydroxybutyryl-CoA epimerase / enoyl-CoA isomerase: fadB.

This pathway is Caprolactam degradation - Moraxella nasicaprae.
KEGG pathway mnc00930
Class: Metabolism > Xenobiotics biodegradation and metabolism
